Pathway: Xylene degradation - Dyella kyungheensis
KEGG pathway dky00622
Organism: Dyella kyungheensis (Prokaryotes > Bacteria > other Gammaproteobacteria > Dyella)
Genes are placed on KEGG's reference pathway by orthology. The organism may not use every step.
Only part of this genome's gene assignments is listed here.
Class: Metabolism > Xenobiotics biodegradation and metabolism

## Reactions
2-Hydroxy-5-methyl-cis,cis-muconate <=> 2-Oxo-5-methyl-cis-muconate (R05389, EC 5.3.2.6). Catalysed by 4-oxalocrotonate tautomerase: ACN9MB_14795.
